AMP biosynthesis via salvage pathway in Winogradskyella ouciana

Class: Purine metabolism. Proteins placed by automatic annotation (unreviewed entries).

Sub-pathway: AMP from ADP
Step 1 of 1: adenylate kinase (EC 2.7.4.3). Genes: adk (F1003_13695, A0A7K1GFY7)
  AMP + ATP = 2 ADP [RHEA:12973]
